A KEGG organism pathway
Organism: Pygoscelis adeliae (Adelie penguin) (Eukaryotes > Animals > Birds > other Neoaves)
Projected from a reference pathway through KEGG orthologs, so not all of it need apply to this organism.
Only part of this genome's gene assignments is listed here.

[Reaction sequence 1]
1. (Gal)2 (GlcA)1 (Xyl)1 (Ser)1 => (Gal)2 (GlcA)1 (GlcNAc)1 (Xyl)1 (Ser)1. UDP-N-acetyl-D-glucosamine + G00157 <=> UDP + G00162 (R05930, EC 2.4.1.223). Catalysed by alpha-1,4-N-acetylglucosaminyltransferase EXTL3: EXTL3 (103913240).
2. (Gal)2 (GlcA)1 (GlcNAc)1 (Xyl)1 (Ser)1 => (Gal)2 (GlcA)2 (GlcNAc)1 (Xyl)1 (Ser)1. UDP-D-glucuronate + G00162 <=> UDP + G00163 (R05935, EC 2.4.1.225). Catalysed by glucuronyl/N-acetylglucosaminyl transferase EXT1: EXT1 (103914958); glucuronyl/N-acetylglucosaminyl transferase EXT2: EXT2 (103921685).
3. (Gal)2 (GlcA)2 (GlcNAc)1 (Xyl)1 (Ser)1 => (Gal)2 (GlcA)2 (GlcNAc)2 (Xyl)1 (Ser)1. UDP-N-acetyl-D-glucosamine + G00163 <=> UDP + G00164 (R05936, EC 2.4.1.224). Catalysed by alpha-1,4-N-acetylglucosaminyltransferase EXTL3: EXTL3.

[Reaction sequence 2 (genes listed for only part of it)]
1. [Protein]-L-serine => (Xyl)1 (Ser)1. UDP-D-xylose + [Protein]-L-serine <=> UDP + G00154 (R05925, EC 2.4.2.26). Catalysed by protein xylosyltransferase: XYLT2 (103916756), XYLT1 (103917635).
2. (Xyl)1 (Ser)1 => (Gal)1 (Xyl)1 (Ser)1. UDP-D-galactose + G00154 <=> UDP + G00155 (R05926, EC 2.4.1.133). Catalysed by xylosylprotein 4-beta-galactosyltransferase: B4GALT7 (103912295).
3. (Gal)1 (Xyl)1 (Ser)1 => (Gal)2 (Xyl)1 (Ser)1. UDP-D-galactose + G00155 <=> UDP + G00156 (R05927, EC 2.4.1.134). Catalysed by galactosylxylosylprotein 3-beta-galactosyltransferase: B3GALT6 (103918023).
4. (Gal)2 (Xyl)1 (Ser)1 => (Gal)2 (GlcA)1 (Xyl)1 (Ser)1. Reaction R05928.

[Further reactions]
G00164 + UDP-D-glucuronate <=> G00165 + UDP (R10138, EC 2.4.1.225). Catalysed by glucuronyl/N-acetylglucosaminyl transferase EXT1: EXT1; glucuronyl/N-acetylglucosaminyl transferase EXT2: EXT2.
G00165 + UDP-N-acetyl-D-glucosamine <=> G13062 + UDP (R10139, EC 2.4.1.224). Catalysed by glucuronyl/N-acetylglucosaminyl transferase EXT1: EXT1; glucuronyl/N-acetylglucosaminyl transferase EXT2: EXT2.

[Other genes on the map]
103916288: heparan sulfate glucosamine 3-O-sulfotransferase 1-like [K01024; EC 2.8.2.23]
HS3ST1 (103920965): heparan sulfate glucosamine 3-O-sulfotransferase 1 [K01024; EC 2.8.2.23]
GLCE (103914742): D-glucuronyl C5-epimerase [K01793; EC 5.1.3.17]
HS2ST1 (103925203): heparan sulfate 2-O-sulfotransferase HS2ST1 [K02513; EC 2.8.2.-]
HS6ST1 (103912602): heparan sulfate 6-O-sulfotransferase HS6ST1 [K02514; EC 2.8.2.-]
NDST1 (103915819): bifunctional heparan sulfate N-deacetylase/N-sulfotransferase 1 [K02576; EC 3.5.1.-, 2.8.2.8]
NDST2 (103915584): bifunctional heparan sulfate N-deacetylase/N-sulfotransferase 2 [K02577; EC 3.5.1.-, 2.8.2.8]
NDST3 (103926100): bifunctional heparan sulfate N-deacetylase/N-sulfotransferase 3 [K02578; EC 3.5.1.-, 2.8.2.8]
103926126: LOW QUALITY PROTEIN: uncharacterized protein LOC103926126 [K02578; EC 3.5.1.-, 2.8.2.8]
NDST4 (103926099): bifunctional heparan sulfate N-deacetylase/N-sulfotransferase 4 [K02579; EC 3.5.1.-, 2.8.2.8]
HS3ST2 (103913918): heparan sulfate glucosamine 3-O-sulfotransferase 2 [K07808; EC 2.8.2.29]
103918988: heparan sulfate glucosamine 3-O-sulfotransferase 3B1 [K07809; EC 2.8.2.30]
HS6ST3 (103924773): heparan sulfate 6-O-sulfotransferase HS6ST3 [K08103; EC 2.8.2.-]
HS3ST5 (103918367): LOW QUALITY PROTEIN: heparan sulfate glucosamine 3-O-sulfotransferase 5 [K08104; EC 2.8.2.23]

Name of this pathway: Glycosaminoglycan biosynthesis - heparan sulfate / heparin - Pygoscelis adeliae (Adelie penguin)
KEGG pathway padl00534
Class: Metabolism > Glycan biosynthesis and metabolism

[Modules complete in this genome]
Glycosaminoglycan biosynthesis, heparan sulfate backbone (M00059)
